Methylglyoxal Metabolism in Halomonas shengliensis CGMCC 1 6444
Subsystem of EMBL GEMs Halomonas shengliensis CGMCC 1 6444, a genome-scale metabolic model of Halomonas shengliensis CGMCC 1 6444. It holds 4 reactions and 10 genes.
The model file names no subsystems; reactions are grouped by the subsystem or pathway that their identifiers have in BiGG, VMH, KEGG or MetaCyc, so a group may be only a fragment of its pathway.

1. Methylglyoxal synthase, EC 4.2.3.3
   Dihydroxyacetone phosphate → Methylglyoxal + Phosphate  (cytosol)
   Genes: WP_089676700.1 or WP_089679150.1 (can also be spontaneous)

2. Aldose reductase (methylglyoxal), EC 1.1.1.-
   H+ + Methylglyoxal + NADPH → Acetol + NADP+  (cytosol)
   Genes: WP_089676429.1 or WP_089676657.1 or WP_089677162.1 or WP_089678539.1

3. Lactoylglutathione lyase, EC 4.4.1.5
   Reduced glutathione + Methylglyoxal → (R)-S-Lactoylglutathione  (cytosol)
   Genes: WP_089676179.1 or WP_089677180.1

4. Hydroxyacylglutathione hydrolase, EC 3.1.2.6
   H2O + (R)-S-Lactoylglutathione → Reduced glutathione + H+ + D-Lactate  (cytosol)
   Genes: WP_089676534.1 or WP_089677572.1

Genes: WP_089676429.1, WP_089676657.1, WP_089677162.1, WP_089678539.1, WP_089676534.1, WP_089677572.1, WP_089676179.1, WP_089677180.1, WP_089676700.1, WP_089679150.1